Methane metabolism - Xylanimonas cellulosilytica
KEGG pathway xce00680
Organism: Xylanimonas cellulosilytica (Prokaryotes > Bacteria > Actinomycetota > Xylanimonas)
Projected from a reference pathway through KEGG orthologs, so not all of it need apply to this organism.
Class: Metabolism > Energy metabolism

[Serine biosynthesis, glycerate-3P => serine (module M00020, complete in this genome)]
1. 3-Phospho-D-glycerate => 3-Phosphonooxypyruvate. 3-Phospho-D-glycerate + NAD+ <=> 3-Phosphonooxypyruvate + NADH + H+ (R01513, EC 1.1.1.95). Catalysed by D-3-phosphoglycerate dehydrogenase / 2-oxoglutarate reductase: Xcel_1261.
2. 3-Phosphonooxypyruvate => O-Phospho-L-serine. O-Phospho-L-serine + 2-Oxoglutarate <=> 3-Phosphonooxypyruvate + L-Glutamate (R04173, EC 2.6.1.52). Catalysed by phosphoserine aminotransferase: Xcel_2846.
3. O-Phospho-L-serine => L-Serine. O-Phospho-L-serine + H2O <=> L-Serine + Orthophosphate (R00582, EC 3.1.3.3). Catalysed by phosphoserine phosphatase: Xcel_1419.

[F420 biosynthesis, archaea (module M00378, partly present)]
1. 5-Amino-6-(1-D-ribitylamino)uracil => 5-Amino-5-(4-hydroxybenzyl)-6-(D-ribitylimino)-5,6-dihydrouracil. Reaction R12161. No gene is listed for this step.
2. 5-Amino-5-(4-hydroxybenzyl)-6-(D-ribitylimino)-5,6-dihydrouracil => 7,8-Didemethyl-8-hydroxy-5-deazariboflavin. Reaction R12162. No gene is listed for this step.
3. New starting compound: (2S)-2-Phospholactate => (2S)-Lactyl-2-diphospho-5'-guanosine. (2S)-2-Phospholactate + GTP <=> (2S)-Lactyl-2-diphospho-5'-guanosine + Diphosphate (R09397, EC 2.7.7.68). Catalysed by 2-phospho-L-lactate/phosphoenolpyruvate guanylyltransferase: Xcel_3010.
4. (2S)-Lactyl-2-diphospho-5'-guanosine + 7,8-Didemethyl-8-hydroxy-5-deazariboflavin => Coenzyme F420-0. 7,8-Didemethyl-8-hydroxy-5-deazariboflavin + (2S)-Lactyl-2-diphospho-5'-guanosine <=> Coenzyme F420-0 + GMP (R09398, EC 2.7.8.28). Catalysed by LPPG:FO 2-phospho-L-lactate transferase: Xcel_3009.
5. Coenzyme F420-0 => Coenzyme F420-1. Coenzyme F420-0 + GTP + L-Glutamate <=> Coenzyme F420-1 + GDP + Orthophosphate (R09399, EC 6.3.2.31). Catalysed by coenzyme F420-0:L-glutamate ligase / coenzyme F420-1:gamma-L-glutamate ligase: Xcel_1131.
6. Coenzyme F420-1 => Coenzyme F420. Coenzyme F420-1 + GTP + L-Glutamate <=> Coenzyme F420 + GDP + Orthophosphate (R09400, EC 6.3.2.34). Catalysed by coenzyme F420-0:L-glutamate ligase / coenzyme F420-1:gamma-L-glutamate ligase: Xcel_1131.

[Formaldehyde assimilation, ribulose monophosphate pathway (module M00345, partly present)]
1. D-Ribulose 5-phosphate + Formaldehyde => D-arabino-Hex-3-ulose 6-phosphate. Reaction R05338. No gene is listed for this step.
2. D-arabino-Hex-3-ulose 6-phosphate => D-Fructose 6-phosphate. Reaction R05339. No gene is listed for this step.
3. D-Fructose 6-phosphate => D-Fructose 1,6-bisphosphate. ATP + D-Fructose 6-phosphate <=> ADP + D-Fructose 1,6-bisphosphate (R00756, EC 2.7.1.11). Catalysed by ATP-dependent phosphofructokinase / diphosphate-dependent phosphofructokinase: Xcel_1514.
4. D-Fructose 1,6-bisphosphate <=> D-Glyceraldehyde 3-phosphate. D-Fructose 1,6-bisphosphate <=> Glycerone phosphate + D-Glyceraldehyde 3-phosphate (R01068, EC 4.1.2.13). Catalysed by fructose-bisphosphate aldolase, class II: Xcel_0078, Xcel_3142.

[Further reactions]
Glycine => L-Serine. 5,10-Methylenetetrahydrofolate + Glycine + H2O <=> Tetrahydrofolate + L-Serine (R00945, EC 2.1.2.1). Catalysed by glycine hydroxymethyltransferase: Xcel_0754.
2-Phospho-D-glycerate <=> Phosphoenolpyruvate. 2-Phospho-D-glycerate <=> Phosphoenolpyruvate + H2O (R00658, EC 4.2.1.11). Catalysed by enolase 1/2/3: Xcel_2682.
Phosphoenolpyruvate => Oxaloacetate. Orthophosphate + Oxaloacetate <=> H2O + Phosphoenolpyruvate + CO2 (R00345, EC 4.1.1.31). Catalysed by phosphoenolpyruvate carboxylase: Xcel_3285.
Oxaloacetate => (S)-Malate. (S)-Malate + NAD+ <=> Oxaloacetate + NADH + H+ (R00342, EC 1.1.1.37). Catalysed by malate dehydrogenase: Xcel_0743.
Acetate <=> Acetyl phosphate. ATP + Acetate <=> ADP + Acetyl phosphate (R00315, EC 2.7.2.1). Catalysed by acetate kinase: Xcel_0692.
Acetyl phosphate <=> Acetyl-CoA. Acetyl-CoA + Orthophosphate <=> CoA + Acetyl phosphate (R00230, EC 2.3.1.8). Catalysed by phosphate acetyltransferase: Xcel_0693.
Acetate <=> Acetyl-CoA. ATP + Acetate + CoA <=> AMP + Diphosphate + Acetyl-CoA (R00235, EC 6.2.1.1). Catalysed by acetyl-CoA synthetase: Xcel_0318.
(2R)-3-Sulfolactate => 3-Sulfopyruvate. (2R)-3-Sulfolactate + NAD+ <=> 3-Sulfopyruvate + NADH + H+ (R07136, EC 1.1.1.37). Catalysed by malate dehydrogenase: Xcel_0743.
L-Serine => 5,10-Methylenetetrahydromethanopterin. L-Serine + 5,6,7,8-Tetrahydromethanopterin <=> 5,10-Methylenetetrahydromethanopterin + Glycine + H2O (R09099, EC 2.1.2.1). Catalysed by glycine hydroxymethyltransferase: Xcel_0754.
2-Phospho-D-glycerate <=> 3-Phospho-D-glycerate (R01518, EC 5.4.2.11). Catalysed by 2,3-bisphosphoglycerate-dependent phosphoglycerate mutase: Xcel_2972.
Phosphoenolpyruvate => Enolpyruvoyl-2-diphospho-5'-guanosine. Phosphoenolpyruvate + GTP <=> Enolpyruvoyl-2-diphospho-5'-guanosine + Diphosphate (R12646, EC 2.7.7.105). Catalysed by 2-phospho-L-lactate/phosphoenolpyruvate guanylyltransferase: Xcel_3010.
Enolpyruvoyl-2-diphospho-5'-guanosine + 7,8-Didemethyl-8-hydroxy-5-deazariboflavin => Dehydro coenzyme F420-0. Enolpyruvoyl-2-diphospho-5'-guanosine + 7,8-Didemethyl-8-hydroxy-5-deazariboflavin <=> GMP + Dehydro coenzyme F420-0 (R12648, EC 2.7.8.28). Catalysed by LPPG:FO 2-phospho-L-lactate transferase: Xcel_3009.
Pyruvate => Phosphoenolpyruvate. ATP + Pyruvate + H2O <=> AMP + Phosphoenolpyruvate + Orthophosphate (R00199, EC 2.7.9.2). Catalysed by pyruvate, water dikinase: Xcel_2432.

[Modules complete in this genome]
Serine biosynthesis, glycerate-3P => serine (M00020)
